Organism: Thermococcus radiotolerans. Proteins placed by automatic annotation (unreviewed entries).

Sub-pathway: 4-methyl-5-(2-phosphoethyl)-thiazole from 5-(2-hydroxyethyl)-4-methylthiazole
Step 1 of 1: hydroxyethylthiazole kinase (EC 2.7.1.50). Genes: thiM (A3L10_02805, A0A2Z2N0M3)
  5-(2-hydroxyethyl)-4-methylthiazole + ATP = 4-methyl-5-(2-phosphooxyethyl)-thiazole + ADP + H(+) [RHEA:24212]

Sub-pathway: thiamine phosphate from 4-amino-2-methyl-5-diphosphomethylpyrimidine and 4-methyl-5-(2-phosphoethyl)-thiazole
Step 1 of 1: thiamine phosphate synthase (EC 2.5.1.3). Genes: thiE (A3L10_02800, A0A2Z2N3D2)
  2-[(2R,5Z)-2-carboxy-4-methylthiazol-5(2H)-ylidene]ethyl phosphate + 4-amino-2-methyl-5-(diphosphooxymethyl)pyrimidine + 2 H(+) = thiamine phosphate + CO2 + diphosphate [RHEA:47844]
  4-methyl-5-(2-phosphooxyethyl)-thiazole + 4-amino-2-methyl-5-(diphosphooxymethyl)pyrimidine + H(+) = thiamine phosphate + diphosphate [RHEA:22328]
  2-(2-carboxy-4-methylthiazol-5-yl)ethyl phosphate + 4-amino-2-methyl-5-(diphosphooxymethyl)pyrimidine + 2 H(+) = thiamine phosphate + CO2 + diphosphate [RHEA:47848]

Sub-pathway: thiamine diphosphate from thiamine phosphate
Step 1 of 1: thiamine-phosphate kinase (EC 2.7.4.16). Genes: thiL (A3L10_03790, A0A2Z2N3Z1)
  thiamine phosphate + ATP = thiamine diphosphate + ADP [RHEA:15913]

Not placed at a step:
Member: tRNA uracil 4-sulfurtransferase (EC 2.8.1.4). Genes: thiI (A3L10_00750, A0A2Z2N7N6)
  [ThiI sulfur-carrier protein]-S-sulfanyl-L-cysteine + a uridine in tRNA + 2 reduced [2Fe-2S]-[ferredoxin] + ATP + H(+) = [ThiI sulfur-carrier protein]-L-cysteine + a 4-thiouridine in tRNA + 2 oxidized [2Fe-2S]-[ferredoxin] + AMP + diphosphate [RHEA:24176]
  [ThiS sulfur-carrier protein]-C-terminal Gly-Gly-AMP + S-sulfanyl-L-cysteinyl-[cysteine desulfurase] + AH2 = [ThiS sulfur-carrier protein]-C-terminal-Gly-aminoethanethioate + L-cysteinyl-[cysteine desulfurase] + A + AMP + 2 H(+) [RHEA:43340]

Pathway: thiamine diphosphate biosynthesis (cofactor biosynthesis) in Thermococcus radiotolerans.
